1,4-dihydroxy-2-naphthoate biosynthesis in Microbacterium hominis

Class: Quinol/quinone metabolism. Proteins placed by automatic annotation (unreviewed entries).

Sub-pathway: 1,4-dihydroxy-2-naphthoate from chorismate
Step 2 of 7: 2-succinyl-5-enolpyruvyl-6-hydroxy-3-cyclohexene-1-carboxylic-acid synthase (EC 2.2.1.9). Genes: menD (RM52_12335, A0A0B4CJE5), menD (HQM25_03525, A0A7D4PPU4)
  isochorismate + 2-oxoglutarate + H(+) = 5-enolpyruvoyl-6-hydroxy-2-succinyl-cyclohex-3-ene-1-carboxylate + CO2 [RHEA:25593]
Step 4 of 7: o-succinylbenzoate synthase (EC 4.2.1.113). Genes: menC (RM52_12275, A0A0B4CJD4), menC (HQM25_03460, A0A7D4PT42)
  (1R,6R)-6-hydroxy-2-succinyl-cyclohexa-2,4-diene-1-carboxylate = 2-succinylbenzoate + H2O [RHEA:10196]
Step 6 of 7: 1,4-dihydroxy-2-naphthoyl-CoA synthase (EC 4.1.3.36). Genes: menB (RM52_12310, A0A0B4CJE1), menB (HQM25_03500, A0A7D4TFE1)
  2-succinylbenzoyl-CoA + H(+) = 1,4-dihydroxy-2-naphthoyl-CoA + H2O [RHEA:26562]

Not placed at a step:
Other members. Genes: RM52_11315 (A0A0B4DS14), menC (HQM25_16315, A0A7D4UKE8)
